L-lysine biosynthesis via DAP pathway in Micromonospora chokoriensis

Class: Amino-acid biosynthesis. Proteins placed by automatic annotation (unreviewed entries).

Sub-pathway: (S)-tetrahydrodipicolinate from L-aspartate
Step 1 of 4: aspartate kinase (EC 2.7.2.4). Genes: GA0070612_1492 (A0A1C4VIY0)
  L-aspartate + ATP = 4-phospho-L-aspartate + ADP [RHEA:23776]
Step 2 of 4: aspartate-semialdehyde dehydrogenase (EC 1.2.1.11). Genes: asd (GA0070612_1493, A0A1C4VJ12), asd (GA0070612_2392, A0A1C4WEB3)
  L-aspartate 4-semialdehyde + phosphate + NADP(+) = 4-phospho-L-aspartate + NADPH + H(+) [RHEA:24284]
Step 3 of 4: 4-hydroxy-tetrahydrodipicolinate synthase (EC 4.3.3.7). Genes: dapA (GA0070612_6025, A0A1C4Z9G4)
  L-aspartate 4-semialdehyde + pyruvate = (2S,4S)-4-hydroxy-2,3,4,5-tetrahydrodipicolinate + H2O + H(+) [RHEA:34171]
Step 4 of 4: 4-hydroxy-tetrahydrodipicolinate reductase (EC 1.17.1.8). Genes: dapB (GA0070612_6038, A0A1C4Z9V6)
  (S)-2,3,4,5-tetrahydrodipicolinate + NAD(+) + H2O = (2S,4S)-4-hydroxy-2,3,4,5-tetrahydrodipicolinate + NADH + H(+) [RHEA:35323]
  (S)-2,3,4,5-tetrahydrodipicolinate + NADP(+) + H2O = (2S,4S)-4-hydroxy-2,3,4,5-tetrahydrodipicolinate + NADPH + H(+) [RHEA:35331]

Sub-pathway: LL-2,6-diaminopimelate from (S)-tetrahydrodipicolinate (succinylase route)
Step 1 of 3: 2,3,4,5-tetrahydropyridine-2,6-dicarboxylate N-succinyltransferase (EC 2.3.1.117). Genes: dapD (GA0070612_2117, A0A1C4W4N9)
  (S)-2,3,4,5-tetrahydrodipicolinate + succinyl-CoA + H2O = (S)-2-succinylamino-6-oxoheptanedioate + CoA [RHEA:17325]

Sub-pathway: DL-2,6-diaminopimelate from LL-2,6-diaminopimelate
Step 1 of 1: diaminopimelate epimerase (EC 5.1.1.7). Genes: dapF (GA0070612_5963, A0A1C4Z8D2)
  (2S,6S)-2,6-diaminopimelate = meso-2,6-diaminopimelate [RHEA:15393]

Sub-pathway: L-lysine from DL-2,6-diaminopimelate
Step 1 of 1: diaminopimelate decarboxylase (EC 4.1.1.20). Genes: lysA (GA0070612_2272, A0A1C4W9T8)
  meso-2,6-diaminopimelate + H(+) = L-lysine + CO2 [RHEA:15101]
